Pentose phosphate pathway in Buchnera aphidicola (Brachycaudus cardui)

Class: Carbohydrate degradation. Proteins placed by automatic annotation (unreviewed entries).

Sub-pathway: D-ribose 5-phosphate from D-ribulose 5-phosphate (non-oxidative stage)
Step 1 of 1: ribose-5-phosphate isomerase (EC 5.3.1.6). Genes: rpiA (D9V67_02105, A0A4D6Y1S8)
  aldehydo-D-ribose 5-phosphate = D-ribulose 5-phosphate [RHEA:14657]

Sub-pathway: D-glyceraldehyde 3-phosphate and beta-D-fructose 6-phosphate from D-ribose 5-phosphate and D-xylulose 5-phosphate (non-oxidative stage)
Step 2 of 3: transaldolase (EC 2.2.1.2). Genes: tal (D9V67_00470, A0A4D6XWS4)
  D-sedoheptulose 7-phosphate + D-glyceraldehyde 3-phosphate = D-erythrose 4-phosphate + beta-D-fructose 6-phosphate [RHEA:17053]

Sub-pathway: D-ribulose 5-phosphate from D-glucose 6-phosphate (oxidative stage)
Step 1 of 3: glucose-6-phosphate dehydrogenase (NADP(+)) (EC 1.1.1.49); glucose-6-phosphate dehydrogenase [NAD(P)(+)] (EC 1.1.1.363). Genes: zwf (D9V67_01645, A0A4D6XXB8)
  D-glucose 6-phosphate + NADP(+) = 6-phospho-D-glucono-1,5-lactone + NADPH + H(+) [RHEA:15841]
Step 3 of 3: phosphogluconate dehydrogenase (NADP(+)-dependent, decarboxylating) (EC 1.1.1.44). Genes: gndA (D9V67_00545, A0A4D6XRU8)
  6-phospho-D-gluconate + NADP(+) = D-ribulose 5-phosphate + CO2 + NADPH [RHEA:10116]
